Organism: Bacteroides intestinalis
Category: Metabolite Pathway / Metabolic
Propagated by homology from SMP0001904

Summary
The pathway starts with trans-cinnamate interacting with a hydrogen ion, an oxygen molecule, and a NADH through a cinnamate dioxygenase resulting in a NAD and a cis-3-(3-Carboxyethenyl)-3,5-cyclohexadiene-1,2-diol which then interact together through a 2,3-dihydroxy-2,3-dihydrophenylpropionate dehydrogenase resulting in the release of a hydrogen ion, an NADH molecule and a 2,3 dihydroxy-trans-cinnamate. The second way by which the 2,3 dihydroxy-trans-cinnamate is acquired is through a 3-hydroxy-trans-cinnamate interacting with a hydrogen ion, a NADH and an oxygen molecule through a 3-(3-hydroxyphenyl)propionate 2-hydroxylase resulting in the release of a NAD molecule, a water molecule and a 2,3-dihydroxy-trans-cinnamate. The compound 2,3 dihydroxy-trans-cinnamate then interacts with an oxygen molecule through a 2,3-dihydroxyphenylpropionate 1,2-dioxygenase resulting in a hydrogen ion and a 2-hydroxy-6-oxonona-2,4,7-triene-1,9-dioate. The latter compound then interacts with a water molecule through a 2-hydroxy-6-oxononatrienedioate hydrolase resulting in a release of a hydrogen ion, a fumarate molecule and (2Z)-2-hydroxypenta-2,4-dienoate. The latter compound reacts spontaneously to isomerize into a 2-oxopent-4-enoate. This compound is then hydrated through a 2-oxopent-4-enoate hydratase resulting in a 4-hydroxy-2-oxopentanoate. This compound then interacts with a 4-hydroxy-2-ketovalerate aldolase resulting in the release of a pyruvate, and an acetaldehyde. The acetaldehyde then interacts with a coenzyme A and a NAD molecule through a acetaldehyde dehydrogenase resulting in a hydrogen ion, a NADH and an acetyl-coa which can be incorporated into the TCA cycle

Reactions among these elements
1. (2Z)-2-hydroxypenta-2,4-dienoate => 2-oxopent-4-enoate
2. 2-Hydroxy-2,4-pentadienoate => 2-oxopent-4-enoate

Proteins
3-oxoacyl-[acyl-carrier-protein] reductase; Oxidoreductase

Genes in the diagram
HMPREF2531_01935, fabG, BILFYP9_04948, DW712_18150, DWZ95_14260, BACINT_00348, HMPREF2531_00296, HMPREF2531_03961, HMPREF2531_02139, BACINT_03686

Compounds and other labels in the diagram
(2Z)-2-hydroxypenta-2,4-dienoate; 2-Hydroxy-2,4-pentadienoate; 2-Hydroxy-3-(4-hydroxyphenyl)propenoic acid; 2-Hydroxy-6-ketononadienedicarboxylate; 2-Hydroxy-6-ketononatrienedioate; 2-oxopent-4-enoate; 3-(2,3-dihydroxyphenyl)propanoate; 3-(3-Hydroxyphenyl)propanoic acid; 4-hydroxy-2-oxopentanoate; Acetaldehyde; Acetyl-CoA; cis-3-(3-Carboxyethenyl)-3,5-cyclohexadiene-1,2-diol; Coenzyme A; Disulfide ; Fumaric acid; Hydrogen Ion; m-Coumaric acid; NAD; NADH; NAD  H+; Oxygen; Protein; Pyridine; Pyruvic acid; Succinic acid; trans-Cinnamic acid; Water

Pathway: 2-Oxopent-4-enoate Metabolism (SMP0473069, PW493988)